Pathway: Phenylalanine metabolism - Lacticaseibacillus zeae
KEGG pathway lze00360
Organism: Lacticaseibacillus zeae (Prokaryotes > Bacteria > Bacilli > Lacticaseibacillus)
Genes are placed on KEGG's reference pathway by orthology. The organism may not use every step.
Class: Metabolism > Amino acid metabolism

[Reactions]
* Phenylpyruvate <=> L-Phenylalanine. L-Phenylalanine + 2-Oxoglutarate <=> Phenylpyruvate + L-Glutamate (R00694, EC 2.6.1.9). Catalysed by histidinol-phosphate aminotransferase: hisC (KG087_06865).
* 2-Phenylacetamide => Phenylacetic acid. 2-Phenylacetamide + H2O <=> Phenylacetic acid + Ammonia (R02540, EC 3.5.1.4). Catalysed by amidase: KG087_10705.
* Phenylethyl alcohol <=> Phenylacetaldehyde. Phenylethyl alcohol + NAD+ <=> Phenylacetaldehyde + NADH + H+ (R02611, EC 1.1.1.90). Catalysed by aryl-alcohol dehydrogenase: KG087_13490.
